# Solute transport > primary active transport > P-type ATPase superfamily > P5 family

Organism: Marchantia polymorpha
Source: MapMan bin assignment (PLAZA 5.0)

Solute transport > primary active transport > P-type ATPase superfamily > P5 family > P5-type cation-transporting ATPase (MIA) (4):
- Mapoly0155s0012
- Mapoly0047s0098
- Mapoly0002s0327
- Mapoly0013s0191

Identifier: 24.1.2.5
Parent bin: Solute transport > primary active transport > P-type ATPase superfamily
Child terms with annotated genes: Solute transport > primary active transport > P-type ATPase superfamily > P5 family > P5-type cation-transporting ATPase (MIA) (4)
